# Pentose phosphate pathway - Bartonella clarridgeiae
KEGG pathway bcd00030
Organism: Bartonella clarridgeiae (Prokaryotes > Bacteria > Alphaproteobacteria > Bartonella)
The steps and any description are KEGG's general ones. This genome's genes are matched to them by orthology.
Class: Metabolism > Carbohydrate metabolism

## Pentose phosphate pathway, non-oxidative phase, fructose-6P => ribose-5P (module M00007, complete in this genome)
1) D-Fructose 6-phosphate + D-Glyceraldehyde 3-phosphate <=> D-Erythrose 4-phosphate + D-Xylulose 5-phosphate (R01067, EC 2.2.1.1). Catalysed by transketolase: tktA (BARCL_1243).
2) D-Erythrose 4-phosphate + D-Fructose 6-phosphate <=> Sedoheptulose 7-phosphate + D-Glyceraldehyde 3-phosphate. Sedoheptulose 7-phosphate + D-Glyceraldehyde 3-phosphate <=> D-Erythrose 4-phosphate + D-Fructose 6-phosphate (R08575, EC 2.2.1.2). Catalysed by transaldolase: talC (BARCL_1277).
3) Sedoheptulose 7-phosphate + D-Glyceraldehyde 3-phosphate <=> D-Ribose 5-phosphate + D-Xylulose 5-phosphate (R01641, EC 2.2.1.1). Catalysed by transketolase: tktA.
4) D-Xylulose 5-phosphate <=> D-Ribulose 5-phosphate. D-Ribulose 5-phosphate <=> D-Xylulose 5-phosphate (R01529, EC 5.1.3.1). Catalysed by ribulose-phosphate 3-epimerase: rpe (BARCL_0697).
5) D-Ribulose 5-phosphate <=> D-Ribose 5-phosphate. D-Ribose 5-phosphate <=> D-Ribulose 5-phosphate (R01056, EC 5.3.1.6). Catalysed by ribose 5-phosphate isomerase A: rpiA (BARCL_0861).

## Pentose phosphate pathway (Pentose phosphate cycle) (module M00004, partly present)
1) beta-D-Glucose 6-phosphate => D-Glucono-1,5-lactone 6-phosphate. Reaction R02736 or R10907. No gene is listed for this step.
2) D-Glucono-1,5-lactone 6-phosphate => 6-Phospho-D-gluconate. D-Glucono-1,5-lactone 6-phosphate + H2O <=> 6-Phospho-D-gluconate (R02035, EC 3.1.1.31). Catalysed by 6-phosphogluconolactonase: pgl (BARCL_0237).
3) 6-Phospho-D-gluconate => D-Ribulose 5-phosphate. Reaction R01528 or R10221. No gene is listed for this step.
4) D-Ribulose 5-phosphate <=> D-Xylulose 5-phosphate. Reaction R01529 (rpe), as in step 4 of module M00007.
5) From the product of step 3: D-Ribulose 5-phosphate <=> D-Ribose 5-phosphate. Reaction R01056 (rpiA), as in step 5 of module M00007.
6) D-Ribose 5-phosphate + D-Xylulose 5-phosphate <=> Sedoheptulose 7-phosphate + D-Glyceraldehyde 3-phosphate. Reaction R01641 (tktA), as in step 3 of module M00007.
7) Sedoheptulose 7-phosphate + D-Glyceraldehyde 3-phosphate <=> D-Erythrose 4-phosphate + D-Fructose 6-phosphate. Reaction R08575 (talC), as in step 2 of module M00007.
8) D-Erythrose 4-phosphate + D-Xylulose 5-phosphate <=> D-Fructose 6-phosphate + D-Glyceraldehyde 3-phosphate. Reaction R01067 (tktA), as in step 1 of module M00007.
9) D-Fructose 6-phosphate <=> alpha-D-Glucose 6-phosphate. alpha-D-Glucose 6-phosphate <=> D-Fructose 6-phosphate (R13199, EC 5.3.1.9). Catalysed by glucose-6-phosphate isomerase: pgi (BARCL_0249).
10) alpha-D-Glucose 6-phosphate <=> beta-D-Glucose 6-phosphate (R02739, EC 5.3.1.9). Catalysed by glucose-6-phosphate isomerase: pgi.

## Further reactions
D-Fructose 1,6-bisphosphate <=> D-Glyceraldehyde 3-phosphate. D-Fructose 1,6-bisphosphate <=> Glycerone phosphate + D-Glyceraldehyde 3-phosphate (R01068, EC 4.1.2.13). Catalysed by fructose-bisphosphate aldolase, class I: fbaB (BARCL_1239).
D-Ribose 5-phosphate <=> 5-Phospho-alpha-D-ribose 1-diphosphate. ATP + D-Ribose 5-phosphate <=> AMP + 5-Phospho-alpha-D-ribose 1-diphosphate (R01049, EC 2.7.6.1). Catalysed by ribose-phosphate pyrophosphokinase: prsA (BARCL_0322).
D-Fructose 1,6-bisphosphate => D-Fructose 6-phosphate. D-Fructose 1,6-bisphosphate + H2O <=> D-Fructose 6-phosphate + Orthophosphate (R00762, EC 3.1.3.11). Catalysed by fructose-1,6-bisphosphatase II / sedoheptulose-1,7-bisphosphatase: glpX (BARCL_0667).
alpha-D-Glucose 6-phosphate <=> beta-D-Fructose 6-phosphate (R02740, EC 5.3.1.9). Catalysed by glucose-6-phosphate isomerase: pgi.
alpha-D-Ribose 1-phosphate <=> D-Ribose 5-phosphate (R01057, EC 5.4.2.2). Catalysed by phosphoglucomutase: pgm (BARCL_1146).

## Modules complete in this genome
PRPP biosynthesis, ribose-5P => PRPP (M00005)
Pentose phosphate pathway, non-oxidative phase, fructose-6P => ribose-5P (M00007)
